Biotin biosynthesis in Dorea formicigenerans ATCC 27755

Genome GCF_025150245.1 (Clostridia); 3 of 8 orthologous groups present.

- UbiE, Ubiquinone/menaquinone biosynthesis C-methylase UbiE/MenG (COG2226): NQ560_RS05810 (WP_005331720.1, 394 aa), NQ560_RS13770 (WP_005330867.1, 90 aa), NQ560_RS13780 (WP_040015267.1, 222 aa)
- BioB, Biotin synthase (COG0502; EC 2.8.1.6): NQ560_RS01520 (WP_005330405.1, 349 aa), NQ560_RS05070 (WP_005335570.1, 323 aa)
  (4R,5S)-dethiobiotin + (sulfur carrier)-SH + 2 reduced [2Fe-2S]-[ferredoxin] + 2 S-adenosyl-L-methionine = (sulfur carrier)-H + biotin + 2 5'-deoxyadenosine + 2 L-methionine + 2 oxidized [2Fe-2S]-[ferredoxin]
- BirA2, Biotin-protein ligase (COG0340; EC 6.3.4.15): NQ560_RS13920 (WP_005330820.1, 326 aa)
  biotin + L-lysyl-[protein] + ATP = N(6)-biotinyl-L-lysyl-[protein] + AMP + diphosphate + H(+)
Not found in this genome: CypX (COG2124), BioW (COG1424), BioF (COG0156), BioA (COG0161), BioD (COG0132)
